Pathway: Selenocompound metabolism - Pedobacter aquae
KEGG pathway pej00450
Organism: Pedobacter aquae (Prokaryotes > Bacteria > Bacteroidota > Pedobacter)
Genes are placed on KEGG's reference pathway by orthology. The organism may not use every step.
Class: Metabolism > Metabolism of other amino acids

Reactions
- Selenate => Adenylyl selenate. ATP + Selenate <=> Diphosphate + Adenylyl selenate (R04929, EC 2.7.7.4). Catalysed by sulfate adenylyltransferase subunit 1: cysN (FYC62_08935); sulfate adenylyltransferase subunit 2: cysD (FYC62_08940).
- Se-Methyl-L-selenocysteine => Methaneselenol. Se-Methyl-L-selenocysteine + H2O <=> Pyruvate + Ammonia + Methaneselenol (R09366, EC 4.4.1.1). Catalysed by cystathionine gamma-lyase: FYC62_08395.
- L-Selenocysteine => L-Selenocystathionine. O-Phosphorylhomoserine + L-Selenocysteine <=> L-Selenocystathionine + Orthophosphate (R04944, EC 2.5.1.48). Catalysed by cystathionine gamma-synthase: FYC62_07440.
- Selenohomocysteine => L-Selenomethionine. Selenohomocysteine + 5-Methyltetrahydropteroyltri-L-glutamate <=> L-Selenomethionine + Tetrahydropteroyltri-L-glutamate (R09365, EC 2.1.1.13). Catalysed by 5-methyltetrahydrofolate--homocysteine methyltransferase: metH (FYC62_11300).
- L-Selenomethionine => Methaneselenol. L-Selenomethionine + H2O <=> Methaneselenol + Ammonia + 2-Oxobutanoate (R04770, EC 4.4.1.1). Catalysed by cystathionine gamma-lyase: FYC62_08395.
- L-Selenomethionine => Selenomethionyl-tRNA(Met). ATP + L-Selenomethionine + tRNA(Met) <=> AMP + Diphosphate + Selenomethionyl-tRNA(Met) (R04773, EC 6.1.1.10). Catalysed by methionyl-tRNA synthetase: metG (FYC62_12225).
- L-Selenocysteine => L-Selenocystathionine. O-Succinyl-L-homoserine + L-Selenocysteine <=> L-Selenocystathionine + Succinate (R04946, EC 2.5.1.48). Catalysed by cystathionine gamma-synthase: FYC62_07440.
- Selenite => Hydrogen selenide. Hydrogen selenide + 3 NADP+ + 3 H2O <=> Selenite + 3 NADPH + 5 H+ (R03596, EC 1.8.1.9). Catalysed by thioredoxin reductase (NADPH): trxB (FYC62_02895), FYC62_03080.
- Methylselenic acid => Methaneselenol. 2 NADPH + 2 H+ + Methylselenic acid <=> 2 NADP+ + 2 H2O + Methaneselenol (R09372, EC 1.8.1.9). Catalysed by thioredoxin reductase (NADPH): trxB, FYC62_03080.
